S-adenosylmethioninamine biosynthesis in Pseudoatta argentina

Class: Amine and polyamine biosynthesis. Proteins placed by automatic annotation (unreviewed entries).

Sub-pathway: S-adenosylmethioninamine from S-adenosyl-L-methionine
Step 1 of 1: adenosylmethionine decarboxylase (EC 4.1.1.50). Genes: Samdc (G6Z78_0002595, A0A836FTL2)
  S-adenosyl-L-methionine + H(+) = S-adenosyl 3-(methylsulfanyl)propylamine + CO2 [RHEA:15981]
